# Cyanoamino acid metabolism - Qiania dongpingensis
KEGG pathway qdo00460
Organism: Qiania dongpingensis (Prokaryotes > Bacteria > Clostridia > Qiania)
The steps and any description are KEGG's general ones. This genome's genes are matched to them by orthology.
Class: Metabolism > Metabolism of other amino acids

[Reactions]
- L-Asparagine => L-Aspartate. L-Asparagine + H2O <=> L-Aspartate + Ammonia (R00485, EC 3.5.1.1). Catalysed by L-asparaginase: H9Q78_08185, H9Q78_14235.
- Glycine <=> L-Serine. 5,10-Methylenetetrahydrofolate + Glycine + H2O <=> Tetrahydrofolate + L-Serine (R00945, EC 2.1.2.1). Catalysed by glycine hydroxymethyltransferase: H9Q78_11545, H9Q78_14365.
